Organism: Blastomyces parvus. Proteins placed by automatic annotation (unreviewed entries).

Other members. Genes: GX51_02914 (A0A2B7X9D2)

Pathway: pyridoxal 5'-phosphate salvage (cofactor metabolism) in Blastomyces parvus.
